Organism: Thermoflavifilum aggregans. Proteins placed by automatic annotation (unreviewed entries).

Other members. Genes: efp (BXY57_1539, A0A2M9CVN2)

Pathway: polypeptide chain elongation (protein biosynthesis) in Thermoflavifilum aggregans.
